MapMan bin: Carbohydrate metabolism > starch metabolism > degradation
Species: Zostera marina
Database: MapMan bin assignment (PLAZA 5.0)
Identifier: 3.2.3
Parent bin: Carbohydrate metabolism > starch metabolism
Child terms with annotated genes: Carbohydrate metabolism > starch metabolism > degradation > phosphorylation (3); Carbohydrate metabolism > starch metabolism > degradation > dephosphorylation (1); Carbohydrate metabolism > starch metabolism > degradation > hydrolysis and phosphorolysis (9); Carbohydrate metabolism > starch metabolism > degradation > sugar translocation (1)

Carbohydrate metabolism > starch metabolism > degradation > phosphorylation (3):
Zosma05g31930 Zosma06g06310 Zosma01g34240

Carbohydrate metabolism > starch metabolism > degradation > dephosphorylation (1):
Zosma05g26330

Carbohydrate metabolism > starch metabolism > degradation > hydrolysis and phosphorolysis (9):
- Zosma01g04690
- Zosma01g38190
- Zosma04g23350
- Zosma03g14750
- Zosma01g01920
- Zosma01g20150
- Zosma04g19980
- Zosma06g26290
- Zosma02g06070

Carbohydrate metabolism > starch metabolism > degradation > sugar translocation (1):
Zosma01g11670
